Oxidoreductases: acting on the CH-CH group of donors (EC 1.3) in the metabolic network rhea_METTH of Methanothermobacter thermautotrophicus (strain ATCC 29096 / DSM 1053 / JCM 10044 / NBRC 100330 / Delta H) (Methanobacterium thermoautotrophicum)

- cobalt-precorrin-6A reductase: NADH + Cobalt-precorrin 6 + H(+) <=> NAD(+) + Co-precorrin-6B [generic compartment 1]. Genes: cobK. EC 1.3.1.106
- dihydroorotate dehydrogenase (NAD(+)): NADH + H(+) + orotate <=> NAD(+) + (S)-dihydroorotate [generic compartment 1]. Genes: MTH_RS05780. EC 1.3.1.14
